Pathway: Phenylalanine, tyrosine and tryptophan biosynthesis - Kitasatospora cathayae
KEGG pathway kch00400
Organism: Kitasatospora cathayae (Prokaryotes > Bacteria > Actinomycetota > Kitasatospora)
Projected from a reference pathway through KEGG orthologs, so not all of it need apply to this organism.
Only part of this genome's gene assignments is listed here.
Class: Metabolism > Amino acid metabolism

[Reactions]
  2-Dehydro-3-deoxy-D-arabino-heptonate 7-phosphate => 3-Dehydroquinate. 2-Dehydro-3-deoxy-D-arabino-heptonate 7-phosphate <=> 3-Dehydroquinate + Orthophosphate (R03083, EC 4.2.3.4). Catalysed by 3-dehydroquinate synthase: aroB (O1G21_31310).
  3-Dehydroquinate <=> 3-Dehydroshikimate. 3-Dehydroquinate <=> 3-Dehydroshikimate + H2O (R03084, EC 4.2.1.10). Catalysed by 3-dehydroquinate dehydratase II: aroQ (O1G21_31315).
  Shikimate 3-phosphate <=> 5-O-(1-Carboxyvinyl)-3-phosphoshikimate. Phosphoenolpyruvate + Shikimate 3-phosphate <=> Orthophosphate + 5-O-(1-Carboxyvinyl)-3-phosphoshikimate (R03460, EC 2.5.1.19). Catalysed by 3-phosphoshikimate 1-carboxyvinyltransferase: aroA (O1G21_15520).
  5-O-(1-Carboxyvinyl)-3-phosphoshikimate => Chorismate. 5-O-(1-Carboxyvinyl)-3-phosphoshikimate <=> Chorismate + Orthophosphate (R01714, EC 4.2.3.5). Catalysed by chorismate synthase: aroC (O1G21_31300).
  Anthranilate <=> N-(5-Phospho-D-ribosyl)anthranilate. N-(5-Phospho-D-ribosyl)anthranilate + Diphosphate <=> Anthranilate + 5-Phospho-alpha-D-ribose 1-diphosphate (R01073, EC 2.4.2.18). Catalysed by anthranilate phosphoribosyltransferase: trpD (O1G21_27600).
  N-(5-Phospho-D-ribosyl)anthranilate <=> 1-(2-Carboxyphenylamino)-1-deoxy-D-ribulose 5-phosphate (R03509, EC 5.3.1.24). Catalysed by phosphoribosyl isomerase A: priA (O1G21_28150).
  1-(2-Carboxyphenylamino)-1-deoxy-D-ribulose 5-phosphate <=> Indoleglycerol phosphate. 1-(2-Carboxyphenylamino)-1-deoxy-D-ribulose 5-phosphate <=> Indoleglycerol phosphate + CO2 + H2O (R03508, EC 4.1.1.48). Catalysed by indole-3-glycerol phosphate synthase: trpC (O1G21_28215).
  Indoleglycerol phosphate <=> L-Tryptophan. L-Serine + Indoleglycerol phosphate <=> L-Tryptophan + D-Glyceraldehyde 3-phosphate + H2O (R02722, EC 4.2.1.20). Catalysed by tryptophan synthase alpha chain: trpA (O1G21_28230).
  Prephenate => Phenylpyruvate. Prephenate <=> Phenylpyruvate + H2O + CO2 (R01373, EC 4.2.1.51). Catalysed by prephenate dehydratase: pheA (O1G21_19065).
  L-Arogenate => L-Phenylalanine. L-Arogenate <=> L-Phenylalanine + H2O + CO2 (R00691, EC 4.2.1.51). Catalysed by prephenate dehydratase: pheA.
  Indoleglycerol phosphate <=> Indole. Indoleglycerol phosphate <=> Indole + D-Glyceraldehyde 3-phosphate (R02340, EC 4.2.1.20). Catalysed by tryptophan synthase alpha chain: trpA.
  Indole => L-Tryptophan. L-Serine + Indole <=> L-Tryptophan + H2O (R00674, EC 4.2.1.20). Catalysed by tryptophan synthase alpha chain: trpA.
